Tyrosine, Tryptophan, and Phenylalanine Metabolism in Stenoxybacter acetivorans DSM 19021
Subsystem of EMBL GEMs Stenoxybacter acetivorans DSM 19021, a genome-scale metabolic model of Stenoxybacter acetivorans DSM 19021. It holds 21 reactions and 19 genes.
The model file names no subsystems; reactions are grouped by the subsystem or pathway that their identifiers have in BiGG, VMH, KEGG or MetaCyc, so a group may be only a fragment of its pathway.

- D-Erythrose 4-phosphate + H2O + Phosphoenolpyruvate → 2-Dehydro-3-deoxy-D-arabino-heptonate 7-phosphate + Phosphate in the cytosol. 3-deoxy-D-arabino-heptulosonate 7-phosphate synthetase (EC 2.5.1.54), encoded by WP_037585534.1 or WP_037587122.1.
- 2-Dehydro-3-deoxy-D-arabino-heptonate 7-phosphate → 3-Dehydroquinate + Phosphate in the cytosol. 3-dehydroquinate synthase (EC 4.2.3.4), encoded by WP_037585884.1.
- 3-Dehydroquinate → 3-Dehydroshikimate + H2O in the cytosol. 3-dehydroquinate dehydratase, irreversible (EC 4.2.1.10), encoded by WP_037587013.1.
- 3-Dehydroshikimate + H+ + NADPH ⇌ NADP+ + Shikimate in the cytosol. Shikimate dehydrogenase (EC 1.1.1.282), no gene assigned.
- ATP + Shikimate → ADP + H+ + Shikimate 5-phosphate in the cytosol. Shikimate kinase (EC 2.7.1.71), encoded by WP_037585882.1.
- Phosphoenolpyruvate + Shikimate 5-phosphate ⇌ 5-O-(1-Carboxyvinyl)-3-phosphoshikimate + Phosphate in the cytosol. 3-phosphoshikimate 1-carboxyvinyltransferase (EC 2.5.1.19), encoded by WP_037586910.1 or WP_037588338.1.
- 5-O-(1-Carboxyvinyl)-3-phosphoshikimate → Chorismate + Phosphate in the cytosol. Chorismate synthase (EC 4.2.3.5), encoded by WP_037587260.1.
- Chorismate + L-Glutamine → Anthranilate + L-Glutamate + H+ + Pyruvate in the cytosol. Anthranilate synthase (EC 4.1.3.27), encoded by WP_037587142.1 and WP_037588013.1.
- Anthranilate + 5-Phospho-alpha-D-ribose 1-diphosphate → Diphosphate + N-(5-Phospho-D-ribosyl)anthranilate in the cytosol. Anthranilate phosphoribosyltransferase (EC 2.4.2.18), encoded by WP_037588010.1.
- N-(5-Phospho-D-ribosyl)anthranilate → 1-(2-Carboxyphenylamino)-1-deoxy-D-ribulose 5-phosphate in the cytosol. Phosphoribosylanthranilate isomerase (irreversible) (EC 5.3.1.24), encoded by WP_037585398.1.
- 1-(2-Carboxyphenylamino)-1-deoxy-D-ribulose 5-phosphate + H+ → C'-(3-Indolyl)-glycerol 3-phosphate + CO2 + H2O in the cytosol. Indole-3-glycerol-phosphate synthase (EC 4.1.1.48), encoded by WP_037585743.1.
- C'-(3-Indolyl)-glycerol 3-phosphate + L-Serine → Glyceraldehyde 3-phosphate + H2O + L-Tryptophan in the cytosol. Tryptophan synthase (indoleglycerol phosphate) (EC 4.2.1.20), encoded by WP_037586598.1 and WP_037587761.1.
- H2O + L-Tryptophan ⇌ Indole + Ammonium + Pyruvate in the cytosol. Tryptophanase (L-tryptophan) (EC 4.1.99.1), encoded by WP_037586622.1.
- Indole + L-Serine → H2O + L-Tryptophan in the cytosol. Tryptophan synthase (indole) (EC 4.2.1.20), encoded by WP_037586598.1.
- C'-(3-Indolyl)-glycerol 3-phosphate → Glyceraldehyde 3-phosphate + Indole in the cytosol. Tryptophan synthase (indoleglycerol phosphate) (EC 4.2.1.20), encoded by WP_037587761.1.
- 2-Oxoglutarate + L-Phenylalanine ⇌ L-Glutamate + Phenylpyruvate in the cytosol. Phenylalanine transaminase (EC 2.6.1.9), encoded by WP_037586496.1 or WP_037587162.1.
- 2-Oxoglutarate + L-Tyrosine ⇌ 3-(4-Hydroxyphenyl)pyruvate + L-Glutamate in the cytosol. Tyrosine transaminase (EC 2.6.1.1, 2.6.1.5, 2.6.1.57), encoded by WP_037586496.1.
- Chorismate → Prephenate in the cytosol. Chorismate mutase (EC 5.4.99.5), encoded by WP_037586632.1.
- NAD+ + Prephenate → 3-(4-Hydroxyphenyl)pyruvate + CO2 + NADH in the cytosol. Prephenate dehydrogenase (EC 1.3.1.12), encoded by WP_037586910.1.
- H+ + Prephenate → CO2 + H2O + Phenylpyruvate in the cytosol. Prephenate dehydratase (EC 4.2.1.91), encoded by WP_037586632.1.
- H+ + Indolepyruvate ⇌ CO2 + Indole 3 acetaldehyde in the cytosol. Indole 3 pyruvate decarboxylase (EC 4.1.1.74), no gene assigned.